Methionine biosynthesis in Elizabethkingia anophelis NUHP1

Genome GCF_000495935.2 (Bacteroidota); 8 of 10 orthologous groups present.

- ThrA, Homoserine dehydrogenase (COG0460; EC 1.1.1.3): BD94_RS11130 (WP_024564192.1, 816 aa), BD94_RS17745 (WP_009094444.1, 808 aa)
  (1) L-homoserine + NAD(+) = L-aspartate 4-semialdehyde + NADH + H(+). (2) L-homoserine + NADP(+) = L-aspartate 4-semialdehyde + NADPH + H(+)
- MetC, Cystathionine gamma-synthase (COG0626; EC 2.5.1.48): BD94_RS06120 (WP_024565130.1, 382 aa), BD94_RS17740 (WP_024565652.1, 387 aa)
  O-succinyl-L-homoserine + L-cysteine = L,L-cystathionine + succinate + H(+)
- MET2, Homoserine O-acetyltransferase (COG2021; EC 2.3.1.31): BD94_RS21180 (WP_009094445.1, 321 aa)
  L-homoserine + acetyl-CoA = O-acetyl-L-homoserine + CoA
- MET17, O-acetylhomoserine sulfhydrylase (COG2873; EC 2.5.1.49): BD94_RS17870 (WP_024565635.1, 428 aa)
  O-acetyl-L-homoserine + methanethiol = L-methionine + acetate + H(+)
- MetE, Methionine synthase II (cobalamin-independent) (COG0620; EC 2.1.1.14): BD94_RS05195 (WP_024565262.1, 772 aa)
  5-methyltetrahydropteroyltri-L-glutamate + L-homocysteine = tetrahydropteroyltri-L-glutamate + L-methionine
- MetH1, Methionine synthase I (cobalamin-dependent), methyltransferase domain (COG0646; EC 2.1.1.13): BD94_RS17735 (WP_024565653.1, 336 aa)
  (6S)-5-methyl-5,6,7,8-tetrahydrofolate + L-homocysteine = (6S)-5,6,7,8-tetrahydrofolate + L-methionine
- MetH2, Methionine synthase I, cobalamin-binding domain (COG1410; EC 2.1.1.13): BD94_RS17725 (WP_051354337.1, 885 aa)
  (6S)-5-methyl-5,6,7,8-tetrahydrofolate + L-homocysteine = (6S)-5,6,7,8-tetrahydrofolate + L-methionine
- MetK, S-adenosylmethionine synthetase (COG0192; EC 2.5.1.6): BD94_RS18870 (WP_024563985.1, 426 aa)
  L-methionine + ATP + H2O = S-adenosyl-L-methionine + phosphate + diphosphate
Not found in this genome: MetA (COG1897), MetK2 (COG1812)
